A KEGG organism pathway
Organism: Candida dubliniensis (Eukaryotes > Fungi > Ascomycetes > Pichiomycetes)
Derived from the reference map by orthology, which does not show that the pathway is active here.

## Genes
  CD36_01460: DNA-dependent RNA polymerase II component, putative [K03010; EC 2.7.7.6]
  CD36_35480: DNA-directed RNA polymerase II subunit, putative [K03006; EC 2.7.7.6]
  CD36_45240: DNA-directed RNA polymerase II subunit, putative [K03011]
  CD36_00890: DNA-directed RNA polymerase II [13.6 kda] subunit, putative [K03008]
  CD36_19230: DNA-directed RNA polymerase II subunit, putative [K03012]
  CD36_01440: DNA-directed RNA polymerase II 19 kda polypeptide, putative [K03015]
  CD36_21470: DNA-directed RNA polymerase II subunit 9, putative [K03017]
  CD36_30900: DNA-directed RNA polymerase III subunit, putative [K03021; EC 2.7.7.6]
  CD36_46530: DNA-directed RNA polymerase III subunit, putative [K03018; EC 2.7.7.6]
  CD36_27470: DNA-directed RNA polymerase subunit, common to RNA polymerases I and III, putative [K03020]
  CD36_19820: DNA-directed RNA polymerases I and III subunit, putative [K03027]
  CD36_27960: DNA-directed RNA polymerase III subunit, putative [K03023]
  CD36_42670: DNA-directed RNA polymerase III subunit, putative [K03026]
  CD36_71070: RNA polymerase III subunit, putative [K14721]
  CD36_63850: DNA-directed RNA polymerase III subunit, putative [K03025]
  CD36_27770: DNA-directed RNA polymerase III subunit, putative [K03024]
  CD36_04970: DNA-directed RNA polymerase III 25 kDa subunit, putative [K03022]
  CD36_54590: DNA-directed RNA polymerase III subunit, putative [K25304]
  CD36_24590: RNA polymerase III subunit C11, putative [K03019]
  CD36_70090: DNA-directed RNA polymerase I subunit, putative [K03002; EC 2.7.7.6]
  CD36_10000: DNA-directed RNA polymerase I 190 kda polypeptide largest subunit, putative [K02999; EC 2.7.7.6]
  CD36_21570: DNA-directed RNA polymerase I, putative [K03000]
  CD36_09660: hypothetical protein [K03003]
  CD36_26930: DNA-dependent RNA polymerase subunit, putative [K03004]
  CD36_15980: DNA-Directed RNA Polymerase I, 49 kDa polypeptide, putative [K03005]
  CD36_12000: DNA-directed RNA polymerases I, II and III subunit, putative [K03013]
  CD36_53140: RNA polymerase subunit common to RNA polymerases I, II, and III, putative [K03014]
  CD36_30150: DNA-directed RNA polymerase subunit common to I, II, and III, putative [K03016]
  CD36_13350: DNA-directed RNA polymerases I, II, and III minisubunit, putative [K03009]
  CD36_42900: DNA-directed RNA polymerases I/II/III subunit, putative [K03007]

Name of this pathway: RNA polymerase - Candida dubliniensis
KEGG pathway cdu03020
Class: Genetic Information Processing > Transcription
